superpathway of phospholipid biosynthesis II (plants)

Organism: Zea mays Ms71
Source: MaizeGDB_E2P2_Ms71 E2P2 pathway table (computationally predicted pathway/genome database)

Identifier: PHOSLIPSYN2-PWY
Synonyms: phosphoglyceride biosynthesis
Pathway class: Phospholipid Biosynthesis
Evidence in the reference record: author statement

Summary (from the reference record of this pathway):
Phospholipids are the major structural components of biological membranes. Some phospholipids (i.e. phosphatidylinositol) also serve as important lipid-signaling molecules. In plants, phospholipids predominate extra-chloroplast membranes including the plasma membrane, mitochondria membrane, endoplasmic reticulum, and microsomal membrane, with phosphatidylcholine and phosphatidylethanolamine being the major constituents. On the other hand, glycolipids predominate chloroplast envolope and thylakoid membranes. Phosphatidylglycerol is the only phospholipid found in chloroplast thylakoids, and is critical for the structural and functional integrity of the thylakoid membranes. Phospholipids are mostly synthesized in the endoplasmic reticulum membrane. Once synthesized, they are transported to other phospholipid containing membranes. However, genetic and biochemical evidence has demonstrated that phosphatidylglycerol can be synthesized in the plastids[PMID 16774646]. In addition, mitochondria also contain enzymes for phospholipid synthesis, thus we cannot rule out the possibility that phospholipids can be synthesized there.

Steps:
1. a CDP-diacylglycerol + L-serine => CMP + a phosphatidylserine + H+ (EC 2.7.8.8; PHOSPHASERSYN-RXN)
   enzyme: CDP-diacylglycerol--serine O-phosphatidyltransferase, encoded by Zm00035ab106380, Zm00035ab129660, Zm00035ab160330, Zm00035ab229550, Zm00035ab306470, Zm00035ab318360, Zm00035ab347990, Zm00035ab349070, Zm00035ab356160, Zm00035ab400220, Zm00035ab452610
2. a phosphatidylethanolamine + L-serine <=> a phosphatidylserine + ethanolamine (EC 2.7.8.29; RXN-1382)
   no enzyme is linked to this step in the database
3. a CDP-diacylglycerol + myo-inositol => a 1-phosphatidyl-1D-myo-inositol + CMP + H+ (EC 2.7.8.11; 2.7.8.11-RXN)
   enzyme: CDP-diacylglycerol--inositol 3-phosphatidyltransferase, encoded by Zm00035ab284550, Zm00035ab373160, Zm00035ab404560

Genes (14): Zm00035ab106380, Zm00035ab129660, Zm00035ab160330, Zm00035ab229550, Zm00035ab306470, Zm00035ab318360, Zm00035ab347990, Zm00035ab349070, Zm00035ab356160, Zm00035ab400220, Zm00035ab452610, Zm00035ab284550, Zm00035ab373160, Zm00035ab404560
